Organism: Phaseolus vulgaris

Inferred computationally, by protein orthology, from the curated rice pathway; names of forms and residue numbers follow that pathway's proteins.

Steps in order:

(1) Cyanate lyase
HCO3- + cyanate + H+ -> CO2 + carbamate
Compartment: cytosol
Catalyst: CYN, cyanate hydratase activity (EC 4.2.1.104)
Where:
  HCO3- = hydrogencarbonate
Leads to: step 2

(2) carbonic anhydrase
CO2 + H2O -> HCO3-
Compartment: cytosol
Catalyst: carbonate dehydratase, carbonate dehydratase activity (EC 4.2.1.1)
Where:
  carbonate dehydratase = any of LOC137828931, Homologues of bifunctional monodehydroascorbate reductase and carbonic anhydrasenectarin-3 precursor (LOC_OS08G32750), Homologues of carbonic anhydrase (LOC_OS01G45274), Homologues of carbonic anhydrase (LOC_OS09G28910)
  Homologues of bifunctional monodehydroascorbate reductase and carbonic anhydrasenectarin-3 precursor (LOC_OS08G32750) = any of LOC137815391, LOC137828915, LOC137828914
  Homologues of carbonic anhydrase (LOC_OS01G45274) = any of LOC137810612, LOC137836742, LOC137806543, LOC137822622
  Homologues of carbonic anhydrase (LOC_OS09G28910) = any of LOC137824412, LOC137832756

Members (11): CYN, LOC137806543, LOC137810612, LOC137815391, LOC137822622, LOC137824412, LOC137828914, LOC137828915, LOC137828931, LOC137832756, LOC137836742

Name of the pathway: Cyanate degradation
Plant Reactome R-PVU-1119586; GO: cyanate catabolic process (GO:0009440)

Part of: Inorganic nutrients metabolism